Glycerol fermentation in Rhizopus azygosporus

Class: Polyol metabolism. Proteins placed by automatic annotation (unreviewed entries).

Sub-pathway: glycerone phosphate from glycerol (oxidative route)
Step 2 of 2: glycerone kinase (EC 2.7.1.29); triokinase (EC 2.7.1.28). Genes: CU097_000503 (A0A367IVR6)
  dihydroxyacetone + ATP = dihydroxyacetone phosphate + ADP + H(+) [RHEA:15773]
  D-glyceraldehyde + ATP = D-glyceraldehyde 3-phosphate + ADP + H(+) [RHEA:13941]
